A KEGG organism pathway
Organism: Thioflavicoccus mobilis (Prokaryotes > Bacteria > other Gammaproteobacteria > Thioflavicoccus)
The steps and any description are KEGG's general ones. This genome's genes are matched to them by orthology.

[Reactions]
- trans-3-Chloro-2-propene-1-ol => trans-3-Chloroallyl aldehyde. trans-3-Chloro-2-propene-1-ol + NAD+ <=> trans-3-Chloroallyl aldehyde + NADH + H+ (R05233, EC 1.1.1.1). Catalysed by alcohol dehydrogenase, propanol-preferring: Thimo_1384.
- cis-3-Chloro-2-propene-1-ol => cis-3-Chloroallyl aldehyde. cis-3-Chloro-2-propene-1-ol + NAD+ <=> cis-3-Chloroallyl aldehyde + NADH + H+ (R05234, EC 1.1.1.1). Catalysed by alcohol dehydrogenase, propanol-preferring: Thimo_1384.
- Acetylene => Ethylene. Acetylene + Reduced ferredoxin + 2 H+ + ATP + H2O <=> Ethylene + Oxidized ferredoxin + ADP + Orthophosphate (R05496, EC 1.18.6.1). Catalysed by nitrogenase molybdenum-iron protein alpha chain: Thimo_3244; nitrogenase iron protein NifH: Thimo_3245; nitrogenase molybdenum-iron protein beta chain: Thimo_3243.

The pathway described above: Chloroalkane and chloroalkene degradation - Thioflavicoccus mobilis
KEGG pathway tmb00625
Class: Metabolism > Xenobiotics biodegradation and metabolism
